AGORA2 Pediococcus pentosaceus IE 3: Thiamine metabolism
Organism: Pediococcus pentosaceus IE 3
10 reactions and 19 genes.
Reactions are grouped by the subsystem they have in other AGORA2 strains.

1. tRNA uracil 4-sulfurtransferase
   Adenylyl-[ThiS protein] + S-sulfanylcysteine-[IscS protein] + NADPH <-> AMP + HS-[IscS protein] + NADP+ + Thiocarboxy-[ThiS protein]  (cytoplasm)
   Genes: 1133596.3.983_21.peg

2. thiazole phosphate synthesis
   ATP + L-cysteine + 1-deoxy-D-xylulose 5-phosphate + L-tyrosine -> 4-Hydroxy-benzyl alcohol + 4-Methyl-5-(2-phosphoethyl)-thiazole + L-alanine + AMP + CO2 + H2O + H+ + Diphosphate  (cytoplasm)
   Genes: unknown genes and (WP_002833480.1 or WP_002833479.1 or PCPN_RS03760 or PCPN_RS04915) and unknown genes

3. thiamine-phosphate diphosphorylase, EC 2.5.1.3
   2-Methyl-4-amino-5-hydroxymethylpyrimidine diphosphate + 4-Methyl-5-(2-phosphoethyl)-thiazole + H+ -> Diphosphate + Thiamin monophosphate  (cytoplasm)
   Genes: PCPN_RS06200

4. thiamine-phosphate kinase, EC 2.7.4.16
   ATP + Thiamin monophosphate -> ADP + Thiamine diphosphate  (cytoplasm)
   Genes: WP_002833042.1 or PCPN_RS01675

5. Thiamine-phosphate diphosphorylase
   2-Methyl-4-amino-5-hydroxymethylpyrimidine diphosphate + 4-Methyl-5-[2-(phosphonooxy)ethyl]-1,3-thiazole-2-carboxylate + 2 H+ <-> CO2 + Diphosphate + Thiamin monophosphate  (cytoplasm)
   Genes: 1133596.3.1216_5.peg

6. Thiamin Pyrophosphokinase (Ec 2.7.6.2)
   ATP + Thiamin -> AMP + H+ + Thiamine diphosphate  (cytoplasm)
   Genes: PCPN_RS04210

7. thiaminase, EC 3.5.99.2
   H2O + Thiamin -> 4-Amino-5-hydroxymethyl-2-methylpyrimidine + 4-Methyl-5-(2-hydroxyethyl)-thiazole + H+  (cytoplasm)
   Genes: PCPN_RS06195 or PCPN_RS00495 or WP_002832768.1

8. hydroxymethylpyrimidine kinase (ATP), EC 2.7.1.49
   4-Amino-5-hydroxymethyl-2-methylpyrimidine + ATP -> 4-Amino-2-methyl-5-phosphomethylpyrimidine + ADP + H+  (cytoplasm)
   Genes: PCPN_RS08370 or PCPN_RS06205

9. phosphomethylpyrimidine kinase, EC 2.7.4.7
   4-Amino-2-methyl-5-phosphomethylpyrimidine + ATP -> 2-Methyl-4-amino-5-hydroxymethylpyrimidine diphosphate + ADP  (cytoplasm)
   Genes: 1133596.3.1217_18.peg or 1133596.3.1658_18.peg

10. hydroxyethylthiazole kinase, EC 2.7.1.50
   4-Methyl-5-(2-hydroxyethyl)-thiazole + ATP -> 4-Methyl-5-(2-phosphoethyl)-thiazole + ADP + H+  (cytoplasm)
   Genes: PCPN_RS06210 or WP_002833965.1

Genes: PCPN_RS06210, WP_002833965.1, PCPN_RS08370, PCPN_RS06205, 1133596.3.1217_18.peg, 1133596.3.1658_18.peg, 1133596.3.983_21.peg, WP_002833480.1, WP_002833479.1, PCPN_RS03760, PCPN_RS04915, PCPN_RS04210, PCPN_RS06195, PCPN_RS00495, WP_002832768.1, WP_002833042.1, PCPN_RS01675, PCPN_RS06200, 1133596.3.1216_5.peg